Peptidoglycan biosynthesis in Belliella baltica DSM 15883

Class: Cell wall biogenesis. Proteins placed by automatic annotation (unreviewed entries).

Member: D-alanine--D-alanine ligase (EC 6.3.2.4). Genes: ddl (Belba_1318, I3Z3X5)
  2 D-alanine + ATP = D-alanyl-D-alanine + ADP + phosphate + H(+) [RHEA:11224]
Member: UDP-N-acetylmuramate dehydrogenase (EC 1.3.1.98). Genes: murB (Belba_2708, I3Z7N3)
  UDP-N-acetyl-alpha-D-muramate + NADP(+) = UDP-N-acetyl-3-O-(1-carboxyvinyl)-alpha-D-glucosamine + NADPH + H(+) [RHEA:12248]
Member: UDP-N-acetylmuramoyl-L-alanine--D-glutamate ligase (EC 6.3.2.9). Genes: murD (Belba_1651, I3Z4T9)
  UDP-N-acetyl-alpha-D-muramoyl-L-alanine + D-glutamate + ATP = UDP-N-acetyl-alpha-D-muramoyl-L-alanyl-D-glutamate + ADP + phosphate + H(+) [RHEA:16429]
Member: UDP-N-acetylglucosamine 1-carboxyvinyltransferase (EC 2.5.1.7). Genes: murA (Belba_0444, I3Z1I5)
  phosphoenolpyruvate + UDP-N-acetyl-alpha-D-glucosamine = UDP-N-acetyl-3-O-(1-carboxyvinyl)-alpha-D-glucosamine + phosphate [RHEA:18681]
Member: UDP-N-acetylmuramate--L-alanine ligase (EC 6.3.2.8). Genes: murC (Belba_1654, I3Z4U2)
  UDP-N-acetyl-alpha-D-muramate + L-alanine + ATP = UDP-N-acetyl-alpha-D-muramoyl-L-alanine + ADP + phosphate + H(+) [RHEA:23372]
Member: UDP-N-acetylmuramoyl-L-alanyl-D-glutamate--2,6-diaminopimelate ligase (EC 6.3.2.13). Genes: murE (Belba_1649, I3Z4T7)
  UDP-N-acetyl-alpha-D-muramoyl-L-alanyl-D-glutamate + meso-2,6-diaminopimelate + ATP = UDP-N-acetyl-alpha-D-muramoyl-L-alanyl-gamma-D-glutamyl-meso-2,6-diaminopimelate + ADP + phosphate + H(+) [RHEA:23676]
Member: peptidoglycan glycosyltransferase (EC 2.4.99.28). Genes: mtgA (Belba_0939, U3GJM0)
  [GlcNAc-(1->4)-Mur2Ac(oyl-L-Ala-gamma-D-Glu-L-Lys-D-Ala-D-Ala)](n)-di-trans,octa-cis-undecaprenyl diphosphate + beta-D-GlcNAc-(1->4)-Mur2Ac(oyl-L-Ala-gamma-D-Glu-L-Lys-D-Ala-D-Ala)-di-trans,octa-cis-undecaprenyl diphosphate = [GlcNAc-(1->4)-Mur2Ac(oyl-L-Ala-gamma-D-Glu-L-Lys-D-Ala-D-Ala)](n+1)-di-trans,octa-cis-undecaprenyl diphosphate + di-trans,octa-cis-undecaprenyl diphosphate + H(+) [RHEA:23708]
Member: UDP-N-acetylmuramoyl-tripeptide--D-alanyl-D-alanine ligase (EC 6.3.2.10). Genes: murF (Belba_1588, I3Z4M7)
  D-alanyl-D-alanine + UDP-N-acetyl-alpha-D-muramoyl-L-alanyl-gamma-D-glutamyl-meso-2,6-diaminopimelate + ATP = UDP-N-acetyl-alpha-D-muramoyl-L-alanyl-gamma-D-glutamyl-meso-2,6-diaminopimeloyl-D-alanyl-D-alanine + ADP + phosphate + H(+) [RHEA:28374]
Member: phospho-N-acetylmuramoyl-pentapeptide-transferase (EC 2.7.8.13). Genes: mraY (Belba_1650, I3Z4T8)
  UDP-N-acetyl-alpha-D-muramoyl-L-alanyl-gamma-D-glutamyl-meso-2,6-diaminopimeloyl-D-alanyl-D-alanine + di-trans,octa-cis-undecaprenyl phosphate = di-trans,octa-cis-undecaprenyl diphospho-N-acetyl-alpha-D-muramoyl-L-alanyl-D-glutamyl-meso-2,6-diaminopimeloyl-D-alanyl-D-alanine + UMP [RHEA:28386]
Member: undecaprenyldiphospho-muramoylpentapeptide beta-N-acetylglucosaminyltransferase (EC 2.4.1.227). Genes: murG (Belba_1653, I3Z4U1)
  di-trans,octa-cis-undecaprenyl diphospho-N-acetyl-alpha-D-muramoyl-L-alanyl-D-glutamyl-meso-2,6-diaminopimeloyl-D-alanyl-D-alanine + UDP-N-acetyl-alpha-D-glucosamine = di-trans,octa-cis-undecaprenyl diphospho-[N-acetyl-alpha-D-glucosaminyl-(1->4)]-N-acetyl-alpha-D-muramoyl-L-alanyl-D-glutamyl-meso-2,6-diaminopimeloyl-D-alanyl-D-alanine + UDP + H(+) [RHEA:31227]
Other members. Genes: Belba_0199 (I3Z0V0)
